Organism: Corynebacterium suranareeae. Proteins placed by automatic annotation (unreviewed entries).

Member: D-alanine--D-alanine ligase (EC 6.3.2.4). Genes: ddl (N24_1425, A0A160PNY3)
  2 D-alanine + ATP = D-alanyl-D-alanine + ADP + phosphate + H(+) [RHEA:11224]
Member: UDP-N-acetylmuramate dehydrogenase (EC 1.3.1.98). Genes: murB (N24_0536, A0A169RPS6)
  UDP-N-acetyl-alpha-D-muramate + NADP(+) = UDP-N-acetyl-3-O-(1-carboxyvinyl)-alpha-D-glucosamine + NADPH + H(+) [RHEA:12248]
Member: glutamate racemase (EC 5.1.1.3). Genes: murI (N24_2582, A0A160PSV6)
  L-glutamate = D-glutamate [RHEA:12813]
Member: UDP-N-acetylmuramoyl-L-alanine--D-glutamate ligase (EC 6.3.2.9). Genes: murD (N24_2232, A0A160PS35)
  UDP-N-acetyl-alpha-D-muramoyl-L-alanine + D-glutamate + ATP = UDP-N-acetyl-alpha-D-muramoyl-L-alanyl-D-glutamate + ADP + phosphate + H(+) [RHEA:16429]
Member: UDP-N-acetylglucosamine 1-carboxyvinyltransferase (EC 2.5.1.7). Genes: murA (N24_2636, A0A169S2S8)
  phosphoenolpyruvate + UDP-N-acetyl-alpha-D-glucosamine = UDP-N-acetyl-3-O-(1-carboxyvinyl)-alpha-D-glucosamine + phosphate [RHEA:18681]
Member: UDP-N-acetylmuramate--L-alanine ligase (EC 6.3.2.8). Genes: murC (N24_2229, A0A160PTU9)
  UDP-N-acetyl-alpha-D-muramate + L-alanine + ATP = UDP-N-acetyl-alpha-D-muramoyl-L-alanine + ADP + phosphate + H(+) [RHEA:23372]
Member: UDP-N-acetylmuramoyl-L-alanyl-D-glutamate--2,6-diaminopimelate ligase (EC 6.3.2.13). Genes: murE (N24_2235, A0A160PQT5)
  UDP-N-acetyl-alpha-D-muramoyl-L-alanyl-D-glutamate + meso-2,6-diaminopimelate + ATP = UDP-N-acetyl-alpha-D-muramoyl-L-alanyl-gamma-D-glutamyl-meso-2,6-diaminopimelate + ADP + phosphate + H(+) [RHEA:23676]
Member: peptidoglycan glycosyltransferase (EC 2.4.99.28). Genes: ftsW (N24_2231, A0A160PTC5)
  [GlcNAc-(1->4)-Mur2Ac(oyl-L-Ala-gamma-D-Glu-L-Lys-D-Ala-D-Ala)](n)-di-trans,octa-cis-undecaprenyl diphosphate + beta-D-GlcNAc-(1->4)-Mur2Ac(oyl-L-Ala-gamma-D-Glu-L-Lys-D-Ala-D-Ala)-di-trans,octa-cis-undecaprenyl diphosphate = [GlcNAc-(1->4)-Mur2Ac(oyl-L-Ala-gamma-D-Glu-L-Lys-D-Ala-D-Ala)](n+1)-di-trans,octa-cis-undecaprenyl diphosphate + di-trans,octa-cis-undecaprenyl diphosphate + H(+) [RHEA:23708]
Member: UDP-N-acetylmuramoyl-tripeptide--D-alanyl-D-alanine ligase (EC 6.3.2.10). Genes: murF (N24_2234, A0A160PS19)
  D-alanyl-D-alanine + UDP-N-acetyl-alpha-D-muramoyl-L-alanyl-gamma-D-glutamyl-meso-2,6-diaminopimelate + ATP = UDP-N-acetyl-alpha-D-muramoyl-L-alanyl-gamma-D-glutamyl-meso-2,6-diaminopimeloyl-D-alanyl-D-alanine + ADP + phosphate + H(+) [RHEA:28374]
Member: phospho-N-acetylmuramoyl-pentapeptide-transferase (EC 2.7.8.13). Genes: mraY (N24_2233, A0A160PS87)
  UDP-N-acetyl-alpha-D-muramoyl-L-alanyl-gamma-D-glutamyl-meso-2,6-diaminopimeloyl-D-alanyl-D-alanine + di-trans,octa-cis-undecaprenyl phosphate = di-trans,octa-cis-undecaprenyl diphospho-N-acetyl-alpha-D-muramoyl-L-alanyl-D-glutamyl-meso-2,6-diaminopimeloyl-D-alanyl-D-alanine + UMP [RHEA:28386]
Member: undecaprenyldiphospho-muramoylpentapeptide beta-N-acetylglucosaminyltransferase (EC 2.4.1.227). Genes: murG (N24_2230, A0A169S0H8)
  di-trans,octa-cis-undecaprenyl diphospho-N-acetyl-alpha-D-muramoyl-L-alanyl-D-glutamyl-meso-2,6-diaminopimeloyl-D-alanyl-D-alanine + UDP-N-acetyl-alpha-D-glucosamine = di-trans,octa-cis-undecaprenyl diphospho-[N-acetyl-alpha-D-glucosaminyl-(1->4)]-N-acetyl-alpha-D-muramoyl-L-alanyl-D-glutamyl-meso-2,6-diaminopimeloyl-D-alanyl-D-alanine + UDP + H(+) [RHEA:31227]
Member: lipid II isoglutaminyl synthase (glutamine-hydrolyzing) (EC 6.3.5.13); glutaminase (EC 3.5.1.2). Genes: cobQ (N24_0364, A0A160PMT2)
  beta-D-GlcNAc-(1->4)-Mur2Ac(oyl-L-Ala-gamma-D-Glu-L-Lys-D-Ala-D-Ala)-di-trans,octa-cis-undecaprenyl diphosphate + L-glutamine + ATP + H2O = beta-D-GlcNAc-(1->4)-Mur2Ac(oyl-L-Ala-D-isoglutaminyl-L-Lys-D-Ala-D-Ala)-di-trans,octa-cis-undecaprenyl diphosphate + L-glutamate + ADP + phosphate + H(+) [RHEA:57928]
  L-glutamine + H2O = L-glutamate + NH4(+) [RHEA:15889]
Member: lipid II isoglutaminyl synthase (glutamine-hydrolyzing) (EC 6.3.5.13). Genes: murD (N24_0365, A0A160PLL6)
  beta-D-GlcNAc-(1->4)-Mur2Ac(oyl-L-Ala-gamma-D-Glu-L-Lys-D-Ala-D-Ala)-di-trans,octa-cis-undecaprenyl diphosphate + L-glutamine + ATP + H2O = beta-D-GlcNAc-(1->4)-Mur2Ac(oyl-L-Ala-D-isoglutaminyl-L-Lys-D-Ala-D-Ala)-di-trans,octa-cis-undecaprenyl diphosphate + L-glutamate + ADP + phosphate + H(+) [RHEA:57928]
  beta-D-GlcNAc-(1->4)-Mur2Ac(oyl-L-Ala-gamma-D-Glu-L-Lys-D-Ala-D-Ala)-di-trans,octa-cis-undecaprenyl diphosphate + ATP = beta-D-GlcNAc-(1->4)-Mur2Ac(oyl-L-Ala-gamma-D-O-P-Glu-L-Lys-D-Ala-D-Ala)-di-trans,octa-cis-undecaprenyl diphosphate + ADP [RHEA:59488]
  beta-D-GlcNAc-(1->4)-Mur2Ac(oyl-L-Ala-gamma-D-O-P-Glu-L-Lys-D-Ala-D-Ala)-di-trans,octa-cis-undecaprenyl diphosphate + NH4(+) = beta-D-GlcNAc-(1->4)-Mur2Ac(oyl-L-Ala-D-isoglutaminyl-L-Lys-D-Ala-D-Ala)-di-trans,octa-cis-undecaprenyl diphosphate + phosphate + H(+) [RHEA:57932]
Other members. Genes: N24_0697 (A0A160PMI3), lppS (N24_2549, A0A160PUK3)

Pathway: peptidoglycan biosynthesis (cell wall biogenesis) in Corynebacterium suranareeae.
